MapMan bin: Protein homeostasis > proteolysis > serine-type peptidase activities
Species: Capsicum annuum
Database: MapMan bin assignment (PLAZA 5.0)
Identifier: 19.4.2
Parent bin: Protein homeostasis > proteolysis
Child terms with annotated genes: Protein homeostasis > proteolysis > serine-type peptidase activities > S8-class protease (subtilisin) families (47); Protein homeostasis > proteolysis > serine-type peptidase activities > S9-class plastidial glutamyl peptidase (CGEP) (1); Protein homeostasis > proteolysis > serine-type peptidase activities > S10-class serine carboxypeptidase (SCPL) (65); Protein homeostasis > proteolysis > serine-type peptidase activities > S1-class protease (Deg) (12); Protein homeostasis > proteolysis > serine-type peptidase activities > S16-class protease (LON) (6); Protein homeostasis > proteolysis > serine-type peptidase activities > S49-class plastidial protease (SppA) (1); Protein homeostasis > proteolysis > serine-type peptidase activities > S54-class protease (RBL)) (15); Protein homeostasis > proteolysis > serine-type peptidase activities > S28-class serine carboxypeptidase (9); Protein homeostasis > proteolysis > serine-type peptidase activities > mitochondrion Clp-type protease complex (5); Protein homeostasis > proteolysis > serine-type peptidase activities > chloroplast Clp-type protease complex (12)

Protein homeostasis > proteolysis > serine-type peptidase activities > S8-class protease (subtilisin) families (47):
- CAN.G1030.20
- CAN.G1456.9
- CAN.G33.9
- CAN.G933.11
- CAN.G170.64
- CAN.G1054.25
- CAN.G170.65
- CAN.G790.72
- CAN.G388.62
- CAN.G257.106
- CAN.G303.17
- CAN.G277.4
- CAN.G608.21
- CAN.G1169.1
- CAN.G11.42
- CAN.G273.14
- CAN.G164.12
- CAN.G30.16
- CAN.G303.19
- CAN.G257.110
- CAN.G257.105
- CAN.G397.45
- CAN.G303.20
- CAN.G587.28
- CAN.G268.4
- CAN.G1194.7
- CAN.G1030.19
- CAN.G915.2
- CAN.G257.113
- CAN.G1075.13
- CAN.G585.18
- CAN.G307.24
- CAN.G219.82
- CAN.G1318.14
- CAN.G219.88
- CAN.G588.58
- CAN.G1194.8
- CAN.G862.51
- CAN.G311.56
- CAN.G219.85
- CAN.G219.90
- CAN.G572.8
- CAN.G954.6
- CAN.G771.42
- CAN.G595.2
- CAN.G1194.6
- CAN.G219.87

Protein homeostasis > proteolysis > serine-type peptidase activities > S9-class plastidial glutamyl peptidase (CGEP) (1):
- CAN.G100.80

Protein homeostasis > proteolysis > serine-type peptidase activities > S10-class serine carboxypeptidase (SCPL) (65):
CAN.G1034.39, CAN.G1081.5, CAN.G1088.2, CAN.G112.23, CAN.G1131.6, CAN.G1190.1, CAN.G1239.1, CAN.G135.40, CAN.G1375.4, CAN.G1375.5, CAN.G1398.7, CAN.G1411.2, CAN.G1432.15, CAN.G1508.1, CAN.G159.3, CAN.G160.53, CAN.G1905.5, CAN.G2004.1, CAN.G2004.3, CAN.G251.3, CAN.G2606.1, CAN.G27.58, CAN.G295.5, CAN.G321.57, CAN.G322.13,
CAN.G322.14, CAN.G355.12, CAN.G371.16, CAN.G371.17, CAN.G371.18, CAN.G371.19, CAN.G371.37, CAN.G371.48, CAN.G38.6, CAN.G39.6, CAN.G40.17, CAN.G423.41, CAN.G482.2, CAN.G484.73, CAN.G497.104, CAN.G523.100, CAN.G542.7, CAN.G546.22, CAN.G546.23, CAN.G644.48, CAN.G702.48, CAN.G724.42, CAN.G724.46, CAN.G724.47, CAN.G724.48,
CAN.G730.38, CAN.G744.18, CAN.G843.25, CAN.G874.30, CAN.G874.31, CAN.G874.32, CAN.G888.17, CAN.G888.18, CAN.G900.3, CAN.G909.10, CAN.G909.11, CAN.G909.13, CAN.G909.7, CAN.G909.8, CAN.G975.13

Protein homeostasis > proteolysis > serine-type peptidase activities > S1-class protease (Deg) (12):
- CAN.G1275.4
- CAN.G426.22
- CAN.G619.10
- CAN.G691.27
- CAN.G685.22
- CAN.G1146.3
- CAN.G625.86
- CAN.G529.25
- CAN.G206.27
- CAN.G29.8
- CAN.G1145.1
- CAN.G11.11

Protein homeostasis > proteolysis > serine-type peptidase activities > S16-class protease (LON) (6):
CAN.G1483.1, CAN.G167.13, CAN.G208.65, CAN.G479.58, CAN.G572.56, CAN.G851.33

Protein homeostasis > proteolysis > serine-type peptidase activities > S49-class plastidial protease (SppA) (1):
- CAN.G982.30

Protein homeostasis > proteolysis > serine-type peptidase activities > S54-class protease (RBL)) (15):
CAN.G128.158, CAN.G128.73, CAN.G1337.25, CAN.G1337.26, CAN.G136.18, CAN.G1577.12, CAN.G357.8, CAN.G358.138, CAN.G393.2, CAN.G4.5, CAN.G499.4, CAN.G632.3, CAN.G769.7, CAN.G797.1, CAN.G981.15

Protein homeostasis > proteolysis > serine-type peptidase activities > S28-class serine carboxypeptidase (9):
CAN.G439.3, CAN.G785.7, CAN.G546.71, CAN.G520.19, CAN.G397.95, CAN.G825.39, CAN.G1343.21, CAN.G785.6, CAN.G546.70

Protein homeostasis > proteolysis > serine-type peptidase activities > mitochondrion Clp-type protease complex (5):
- CAN.G14.40
- CAN.G14.41
- CAN.G481.6
- CAN.G630.55
- CAN.G855.56

Protein homeostasis > proteolysis > serine-type peptidase activities > chloroplast Clp-type protease complex (12):
- CAN.G1.47
- CAN.G1008.35
- CAN.G1340.13
- CAN.G1363.7
- CAN.G1459.9
- CAN.G438.125
- CAN.G572.5
- CAN.G625.76
- CAN.G630.51
- CAN.G663.8
- CAN.G843.23
- CAN.G916.1
